Organism: Oropetium thomaeum
Source: MapMan bin assignment (PLAZA 5.0)

Genes assigned to this bin (1):
- Ot_Chr6_g08823

MapMan bin: Nutrient uptake > metal homeostasis > iron > regulation > iron uptake regulator (FIT)
Identifier: 25.4.2.1.5
Parent bin: Nutrient uptake > metal homeostasis > iron > regulation
